L-phenylalanine biosynthesis in Actinobacillus succinogenes 130Z

Class: Amino-acid biosynthesis. Proteins placed by automatic annotation (unreviewed entries).

Sub-pathway: phenylpyruvate from prephenate
Step 1 of 1: prephenate dehydratase (EC 4.2.1.51); chorismate mutase (EC 5.4.99.5). Genes: Asuc_1924 (A6VQM5)
  prephenate + H(+) = 3-phenylpyruvate + CO2 + H2O [RHEA:21648]
  chorismate = prephenate [RHEA:13897]
